# Chromatin organisation > post-translational histone modification > histone lysine methylation > class-I histone methyltransferase activities > PRC2 histone methylation complex > VRN/FIS/EMF core subcomplexes

Organism: Triticum dicoccoides
Source: MapMan bin assignment (PLAZA 5.0)

Chromatin organisation > post-translational histone modification > histone lysine methylation > class-I histone methyltransferase activities > PRC2 histone methylation complex > VRN/FIS/EMF core subcomplexes > component MSI1 (1):
MSI1

Chromatin organisation > post-translational histone modification > histone lysine methylation > class-I histone methyltransferase activities > PRC2 histone methylation complex > VRN/FIS/EMF core subcomplexes > component FIE (4):
LOC119330542, LOC119331324, TRIDC7AG010170, TRIDC7BG034260

Chromatin organisation > post-translational histone modification > histone lysine methylation > class-I histone methyltransferase activities > PRC2 histone methylation complex > VRN/FIS/EMF core subcomplexes > component EMF2/VRN2/FIS2 (7):
- LOC119352612 (polycomb group protein EMF2B-like)
- LOC119352626 (polycomb group protein EMF2B-like)
- TRIDC2BG000130
- TRIDC2BG000420
- TRIDC5AG029300
- TRIDC5BG030790
- TRIDC5BG078180

Chromatin organisation > post-translational histone modification > histone lysine methylation > class-I histone methyltransferase activities > PRC2 histone methylation complex > VRN/FIS/EMF core subcomplexes > catalytic component CLF/SWN/MEA (4):
LOC119285509, LOC119296293, LOC119332633, LOC119335528

Identifier: 12.3.3.2.1.1
Parent bin: Chromatin organisation > post-translational histone modification > histone lysine methylation > class-I histone methyltransferase activities > PRC2 histone methylation complex
Child terms with annotated genes: Chromatin organisation > post-translational histone modification > histone lysine methylation > class-I histone methyltransferase activities > PRC2 histone methylation complex > VRN/FIS/EMF core subcomplexes > component MSI1 (1); Chromatin organisation > post-translational histone modification > histone lysine methylation > class-I histone methyltransferase activities > PRC2 histone methylation complex > VRN/FIS/EMF core subcomplexes > component FIE (4); Chromatin organisation > post-translational histone modification > histone lysine methylation > class-I histone methyltransferase activities > PRC2 histone methylation complex > VRN/FIS/EMF core subcomplexes > component EMF2/VRN2/FIS2 (7); Chromatin organisation > post-translational histone modification > histone lysine methylation > class-I histone methyltransferase activities > PRC2 histone methylation complex > VRN/FIS/EMF core subcomplexes > catalytic component CLF/SWN/MEA (4)
